Path2Models BMID000000140802: Alanine, aspartate and glutamate metabolism
Organism: Nosema ceranae (strain BRL01)
1 reaction and 1 gene.
The model assigns no subsystems; reactions are grouped by the KEGG pathway of their KEGG reaction, so a group may be only a fragment of its pathway. Arrows are two-way because the pipeline did not curate directions.

1. L-glutamine:D-fructose-6-phosphate isomerase (deaminating), EC 2.6.1.16
   L-glutamine zwitterion + beta-D-fructofuranose 6-phosphate(2-) ⇌ 2-ammonio-2-deoxy-D-glucopyranose 6-phosphate(1-) + L-glutamate  (intracellular)
   Genes: NCER_100735
   KEGG R00768